Organism: Acer truncatum
Source: MapMan bin assignment (PLAZA 5.0)

Genes assigned to this bin (6):
Atru.chr6.1784 Atru.chr5.36 Atru.chr5.671 Atru.chr9.1969 Atru.chr11.914 Atru.chr5.66

MapMan bin: Cell cycle organisation > cytokinesis > cell-plate formation > phragmoplastin (DRP1)
Identifier: 13.4.2.6
Parent bin: Cell cycle organisation > cytokinesis > cell-plate formation
